Pathway: Cobalamin transport and metabolism - Loxodonta africana (African savanna elephant)
KEGG pathway lav04980
Organism: Loxodonta africana (African savanna elephant) (Eukaryotes > Animals > Mammals > Proboscidea)
The steps and any description are KEGG's general ones. This genome's genes are matched to them by orthology.
Class: Organismal Systems > Digestive system

## Interactions and regulation (reference wiring, genes placed by orthology)
* Key: -> activation, -| inhibition, => induced expression, =| repressed expression, --- binding, -+- dissociation, ..> indirect effect, -/- lost interaction, ... state change.
* TCN1 --- Cyanocobalamin/Methylcobalamin/Cobamide coenzyme
* ZNF76/ZNF143 --- HCFC1
* ZNF76/ZNF143 is linked to THAP11 (relation type not given)
* HCFC1 => MMACHC
* MMAB -> Cob(II)alamin (binding/association)
* Cobamide coenzyme -> MMUT
* Cobamide coenzyme --- MMAA
* MMAA --- MMUT
* CBLIF --- Cyanocobalamin/Methylcobalamin/Cobamide coenzyme
* TCN2 --- Cyanocobalamin/Methylcobalamin/Cobamide coenzyme
* TCN2 --- CD320
* CD320 --- TCN2
* TCN2 -+- Cyanocobalamin/Methylcobalamin/Cobamide coenzyme
* Hydroxocobalamin/Cyanocobalamin/Methylcobalamin -> MMACHC (binding/association)
* Cob(II)alamin --- MMADHC
* Cob(II)alamin -> MMADHC (binding/association)
* MMADHC ... Cob(II)alamin
* [Methionine synthase]-cob(II)alamin -> MTRR (binding/association)

## Genes
* MTR (100676705): LOW QUALITY PROTEIN: methionine synthase [K00548; EC 2.1.1.13]
* MTRR (100654114): methionine synthase reductase [K00597; EC 1.16.1.8]
* MMAB (100666580): cob(I)alamin adenosyltransferase [K00798; EC 2.5.1.17]
* MMUT (100674197): methylmalonyl-CoA mutase [K01847; EC 5.4.99.2]
* ABCD4 (100673079): ATP-binding cassette sub-family D member 4 isoform X1 [K05678; EC 7.6.2.8]
* CD320 (100674960): CD320 antigen [K06734]
* MMAA (100655857): GTPase [K07588; EC 3.6.5.-]
* PRDX1 (100673794): peroxiredoxin-1 [K13279; EC 1.11.1.24]
* CBLIF (100661946): gastric intrinsic factor [K14615]
* LMBRD1 (100668874): probable lysosomal cobalamin transporter [K14617]
* MMACHC (100673499): cyanocobalamin reductase (cyanide-eliminating) / alkylcobalamin dealkylase [K14618; EC 1.16.1.6, 2.5.1.151]
* TCN2 (100657861): transcobalamin-2 [K14619]
* HCFC1 (100668302): host cell factor 1 isoform X8 [K14966]
* ZNF76 (100656065): zinc finger protein 143/76 [K20828]
* ZNF143 (100677176): zinc finger protein 143/76 [K20828]
* THAP11 (100663161): THAP domain-containing protein 11 [K23211]
* TCN1 (100661663): transcobalamin-1 [K25741]
* MMADHC (100658366): cobalamin trafficking protein CblD [K26006]
